Organism: Neisseria animaloris. Proteins placed by automatic annotation (unreviewed entries).

Sub-pathway: CMP-3-deoxy-D-manno-octulosonate from 3-deoxy-D-manno-octulosonate and CTP
Step 1 of 1: 3-deoxy-manno-octulosonate cytidylyltransferase (EC 2.7.7.38). Genes: kdsB (NCTC12227_00662, A0A3S5F6G8)
  3-deoxy-alpha-D-manno-oct-2-ulosonate + CTP = CMP-3-deoxy-beta-D-manno-octulosonate + diphosphate [RHEA:23448]

Pathway: CMP-3-deoxy-D-manno-octulosonate biosynthesis (nucleotide-sugar biosynthesis) in Neisseria animaloris.
